Solute transport > primary active transport > ABC superfamily > ABC1 family > subfamily ABCC transporter
Lotus japonicus, MapMan bin assignment (MapMan store resource 543)

Identifier: 24.1.3.1.2
Parent bin: Solute transport > primary active transport > ABC superfamily > ABC1 family

Genes assigned to this bin (21):
- lotjagi6g1v0148200
- lotjagi1g1v0018700
- lotjagi2g1v0178900
- lotjagi2g1v0136100
- lotjagi6g1v0250100
- lotjagi2g1v0133000
- lotjagi6g1v0311500
- lotjagi4g1v0363600
- lotjagi5g1v0152400
- lotjagi2g1v0136700
- lotjagi1g1v0018500
- lotjagi5g1v0251300
- lotjagi3g1v0073500
- lotjagi5g1v0293800
- lotjagi1g1v0703300
- lotjagi3g1v0103200
- lotjagi2g1v0136900
- lotjagi1g1v0765500
- lotjagi3g1v0426500
- lotjagi5g1v0293900
- lotjagi3g1v0003900
